Naphthalene degradation - Mycoplasmopsis californica ST-6
KEGG pathway mcr00626
Organism: Mycoplasmopsis californica ST-6 (Prokaryotes > Bacteria > Mycoplasmatota > Mycoplasmopsis)
The steps and any description are KEGG's general ones. This genome's genes are matched to them by orthology.
Class: Metabolism > Xenobiotics biodegradation and metabolism

Reactions
  1-Hydroxymethylnaphthalene => 1-Naphthaldehyde. 1-Hydroxymethylnaphthalene + NAD+ <=> 1-Naphthaldehyde + NADH + H+ (R06917, EC 1.1.1.1). Catalysed by alcohol dehydrogenase, propanol-preferring: adh-1 (MCFN_01065).
  (2-Naphthyl)methanol => 2-Naphthaldehyde. (2-Naphthyl)methanol + NAD+ <=> 2-Naphthaldehyde + NADH + H+ (R06927, EC 1.1.1.1). Catalysed by alcohol dehydrogenase, propanol-preferring: adh-1.
